Organism: Microterricola gilva. Proteins placed by automatic annotation (unreviewed entries).

Sub-pathway: S-adenosyl-L-methionine from L-methionine
Step 1 of 1: methionine adenosyltransferase (EC 2.5.1.6). Genes: metK (EV379_1355, A0A4V2GAP0)
  L-methionine + ATP + H2O = S-adenosyl-L-methionine + phosphate + diphosphate [RHEA:21080]

Pathway: S-adenosyl-L-methionine biosynthesis (amino-acid biosynthesis) in Microterricola gilva.
